Organism: Cucumis sativus L.
Source: MapMan bin assignment (PLAZA 5.0)

Genes assigned to this bin (3):
- CsaV3_4G009250
- CsaV3_4G037030
- CsaV3_5G032400

MapMan bin: Carbohydrate metabolism > starch metabolism > degradation > hydrolysis and phosphorolysis > amylase activities > alpha amylase
Identifier: 3.2.3.3.1.1
Parent bin: Carbohydrate metabolism > starch metabolism > degradation > hydrolysis and phosphorolysis > amylase activities
